EMBL GEMs Actinopolymorpha alba DSM 45243: Transport, Outer Membrane Porin
Organism: Actinopolymorpha alba DSM 45243
56 reactions and 1 gene.
The model file names no subsystems; reactions are grouped by the subsystem or pathway that their identifiers have in BiGG, VMH, KEGG or MetaCyc, so a group may be only a fragment of its pathway.

1. 23cAMP transport via diffusion (extracellular to periplasm)
   2',3'-Cyclic AMP [extracellular space] <=> 2',3'-Cyclic AMP [periplasm]

2. 23cCMP transport via diffusion (extracellular to periplasm)
   2',3'-Cyclic CMP [extracellular space] <=> 2',3'-Cyclic CMP [periplasm]

3. 23cGMP transport via diffusion (extracellular to periplasm)
   2',3'-Cyclic GMP [extracellular space] <=> 2',3'-Cyclic GMP [periplasm]

4. 23cUMP transport via diffusion (extracellular to periplasm)
   2',3'-Cyclic UMP [extracellular space] <=> 2',3'-Cyclic UMP [periplasm]

5. AMP transport via diffusion (extracellular to periplasm)
   AMP [extracellular space] <=> AMP [periplasm]

6. GlcNAc-anhMurNAc transport via diffusion (extracellular to periplasm)
   N-Acetyl-D-glucosamine(anhydrous)N-Acetylmuramic acid [extracellular space] <=> N-Acetyl-D-glucosamine(anhydrous)N-Acetylmuramic acid [periplasm]

7. L-asparagine transport via diffusion (extracellular to periplasm)
   L-Asparagine [extracellular space] <=> L-Asparagine [periplasm]

8. Cadmium (Cd+2) transport via diffusion (extracellular to periplasm)
   Cadmium [extracellular space] <=> Cadmium [periplasm]

9. CMP transport via diffusion (extracellular to periplasm)
   CMP [extracellular space] <=> CMP [periplasm]

10. Cobalt (Co+2) transport via diffusion (extracellular to periplasm)
   Co2+ [extracellular space] <=> Co2+ [periplasm]

11. Copper (Cu+1) transport via diffusion (extracellular to periplasm)
   Cu+ [extracellular space] <=> Cu+ [periplasm]

12. L-cysteine transport via diffusion (extracellular to periplasm)
   L-Cysteine [extracellular space] <=> L-Cysteine [periplasm]

13. D-Alanine transport via diffusion (extracellular to periplasm)
   D-Alanine [extracellular space] <=> D-Alanine [periplasm]

14. DAMP transport via diffusion (extracellular to periplasm)
   DAMP [extracellular space] <=> DAMP [periplasm]

15. D-arabinose transport via diffusion (extracellular to periplasm)
   D Arabinose [extracellular space] <=> D Arabinose [periplasm]
   Genes: WP_020575354.1

16. Decanoate transport via diffusion (extracellular to periplasm)
   Decanoate (n-C10:0) [extracellular space] <=> Decanoate (n-C10:0) [periplasm]

17. DCMP transport via diffusion (extracellular to periplasm)
   DCMP [extracellular space] <=> DCMP [periplasm]

18. DGMP transport via diffusion (extracellular to periplasm)
   DGMP [extracellular space] <=> DGMP [periplasm]

19. Deoxyguanosine transport via diffusion (extracellular to periplasm)
   Deoxyguanosine [extracellular space] <=> Deoxyguanosine [periplasm]

20. DTMP transport via diffusion (extracellular to periplasm)
   DTMP [extracellular space] <=> DTMP [periplasm]

21. Iron (II) transport via diffusion (extracellular to periplasm)
   Fe2+ [extracellular space] <=> Fe2+ [periplasm]

22. Glycero-3-phosphoethanolamine transport via diffusion (extracellular to periplasm)
   Sn-Glycero-3-phosphoethanolamine [extracellular space] <=> Sn-Glycero-3-phosphoethanolamine [periplasm]

23. Glycerophoglycerol transport via diffusion (extracellular to periplasm)
   Glycerophosphoglycerol [extracellular space] <=> Glycerophosphoglycerol [periplasm]

24. Beta D-galactose transport via diffusion (extracellular to periplasm)
   Beta D-Galactose [extracellular space] <=> Beta D-Galactose [periplasm]

25. D-galacturonate transport via diffusion (extracellular to periplasm)
   D-Galacturonate [extracellular space] <=> D-Galacturonate [periplasm]

26. Glucose transport via diffusion (extracellular to periplasm)
   D-Glucose [extracellular space] <=> D-Glucose [periplasm]

27. L-glutamine transport via diffusion (extracellular to periplasm)
   L-Glutamine [extracellular space] <=> L-Glutamine [periplasm]

28. GMP transport via diffusion (extracellular to periplasm)
   GMP [extracellular space] <=> GMP [periplasm]

29. Guanosine transport via diffusion (extracellular to periplasm)
   Guanosine [extracellular space] <=> Guanosine [periplasm]

30. H2O transport via diffusion (extracellular to periplasm)
   H2O [extracellular space] <=> H2O [periplasm]
   Genes: none (spontaneous)

31. H2s transport via diffusion (extracellular to periplasm)
   Hydrogen sulfide [extracellular space] <=> Hydrogen sulfide [periplasm]

32. 3-hydroxycinnamic acid transport via diffusion (extracellular to periplasm)
   3-hydroxycinnamic acid [extracellular space] <=> 3-hydroxycinnamic acid [periplasm]

33. Mercury (Hg+2) transport via diffusion (extracellular to periplasm)
   Hg2+ [extracellular space] <=> Hg2+ [periplasm]

34. L-histidine transport via diffusion (extracellular to periplasm)
   L-Histidine [extracellular space] <=> L-Histidine [periplasm]

35. IMP transport via diffusion (extracellular to periplasm)
   IMP [extracellular space] <=> IMP [periplasm]

36. Melibiose transport via diffusion (extracellular to periplasm)
   Melibiose [extracellular space] <=> Melibiose [periplasm]

37. Magnesium (Mg+2) transport via diffusion (extracellular to periplasm)
   Magnesium [extracellular space] <=> Magnesium [periplasm]

38. Manganese (Mn+2) transport via diffusion (extracellular to periplasm)
   Mn2+ [extracellular space] <=> Mn2+ [periplasm]

39. Methanesulfonate transport via diffusion (extracellular to periplasm)
   Methanesulfonate [extracellular space] <=> Methanesulfonate [periplasm]

40. Ammonia transport via diffusion (extracellular to periplasm)
   Ammonium [extracellular space] <=> Ammonium [periplasm]
   Genes: none (spontaneous)

41. Octanoate transport via diffusion (extracellular to periplasm)
   Octanoate (n-C8:0) [extracellular space] <=> Octanoate (n-C8:0) [periplasm]

42. L-Prolinylglycine transport via diffusion (extracellular to periplasm)
   L-Prolinylglycine [extracellular space] <=> L-Prolinylglycine [periplasm]

43. Putrescine transport via diffusion (extracellular to periplasm)
   Putrescine [extracellular space] <=> Putrescine [periplasm]

44. Raffinose transport transport via diffusion extracellular to periplasm
   Raffinose [extracellular space] <=> Raffinose [periplasm]
   Genes: WP_020575354.1

45. Ribose transport via diffusion (extracellular to periplasm)
   D-Ribose [extracellular space] <=> D-Ribose [periplasm]

46. Salicin transport transport via diffusion extracellular to periplasm
   Salicin [extracellular space] <=> Salicin [periplasm]
   Genes: WP_020575354.1

47. Shikimate transport via diffusion (extracellular to periplasm)
   Shikimate [extracellular space] <=> Shikimate [periplasm]

48. Spermidine transport via diffusion (extracellular to periplasm)
   Spermidine [extracellular space] <=> Spermidine [periplasm]

49. Sucrose transport transport via diffusion (extracellular to periplasm)
   Sucrose [extracellular space] <=> Sucrose [periplasm]

50. Taurine transport via diffusion (extracellular to periplasm)
   Taurine [extracellular space] <=> Taurine [periplasm]

51. Tetrathionate transport via diffusion extracellular to periplasm
   Tetrathionate [extracellular space] <=> Tetrathionate [periplasm]

52. Thymidine transport via diffusion (extracellular to periplasm)
   Thymidine [extracellular space] <=> Thymidine [periplasm]

53. UMP transport via diffusion (extracellular to periplasm)
   UMP [extracellular space] <=> UMP [periplasm]

54. XMP transport via diffusion (extracellular to periplasm)
   Xanthosine 5'-phosphate [extracellular space] <=> Xanthosine 5'-phosphate [periplasm]

55. Xanthosine transport via diffusion (extracellular to periplasm)
   Xanthosine [extracellular space] <=> Xanthosine [periplasm]

56. L-xylulose transport via diffusion (extracellular to periplasm)
   L-Xylulose [extracellular space] <=> L-Xylulose [periplasm]